Vitamin B12 metabolism in Lachnospiraceae nov ERR2221181
Subsystem of AGORA2 Lachnospiraceae nov ERR2221181, a genome-scale metabolic model of Lachnospiraceae nov ERR2221181, version 2.01. It holds 30 reactions and 16 genes.
Reactions are grouped by the subsystem they have in other AGORA2 strains.

1. Cobinamide adenyltransferase (CBIAT), EC 2.5.1.17
   ATP + Cobinamide + H+ ⇌ Adenosyl cobinamide + triphosphate(5-)  (cytoplasm)
   Genes: ERR2221181.contigs.RAST.CDS.686
   MetaNetX MNXR81868

2. adenosylcobinamide amidohydrolase (ADCOBASr), EC 3.5.1.90
   adenosyl-cobyric acid + 1-Aminopropan-2-ol ⇌ Adenosyl cobinamide + H2O  (cytoplasm)
   Genes: ERR2221181.contigs.RAST.CDS.1554
   MetaNetX MNXR81558

3. Adenosyl cobinamide kinase (ADOCBIK), EC 2.7.1.156
   Adenosyl cobinamide + ATP → Adenosyl cobinamide phosphate + ADP + H+  (cytoplasm)
   Genes: ERR2221181.contigs.RAST.CDS.149
   MetaNetX MNXR81559

4. Adenosyl cobinamide phosphate guanyltransferase (ACBIPGT), EC 2.7.1.156
   Adenosyl cobinamide phosphate + GTP + H+ → Adenosine-GDP-cobinamide + Diphosphate  (cytoplasm)
   Genes: ERR2221181.contigs.RAST.CDS.149
   MetaNetX MNXR356

5. Adenosylcobalamin 5-phosphate synthase (ADOCBLS), EC 3.1.3.73
   Adenosine-GDP-cobinamide + N1-(alpha-D-ribosyl)-5,6-dimethylbenzimidazole → Adenosylcobalamin + GMP + H+  (cytoplasm)
   Genes: ERR2221181.contigs.RAST.CDS.1178
   MetaNetX MNXR81563

6. Adenosyl cobinamide kinase (GTP) (ADOCBIK2), EC 2.7.1.156
   Adenosyl cobinamide + GTP → Adenosyl cobinamide phosphate + GDP + H+  (cytoplasm)
   Genes: ERR2221181.contigs.RAST.CDS.149
   MetaNetX MNXR85460

7. NADH cobIIalamin oxidoreductase (CBL2D), EC 1.16.1.4
   2 Cob(I)alamin + H+ + NAD+ ⇌ 2 Cob(II)alamin + NADH  (cytoplasm)
   Genes: ERR2221181.contigs.RAST.CDS.1611
   MetaNetX MNXR84736

8. precorrin-6A reductase (CPC6R), EC 1.3.1.54
   cobalt-precorrin 6 + H+ + NADPH → cobalt-dihydro-precorrin 6 + NADP+  (cytoplasm)
   Genes: ERR2221181.contigs.RAST.CDS.1185
   MetaNetX MNXR82030

9. precorrin-6Y C5,15-methyltransferase (decarboxylating) (CPC6MT), EC 2.1.1.132
   2 S-Adenosyl-L-methionine + cobalt-dihydro-precorrin 6 → 2 S-Adenosyl-L-homocysteine + CO2 + cobalt-precorrin 8 + H+  (cytoplasm)
   Genes: ERR2221181.contigs.RAST.CDS.1182
   MetaNetX MNXR71639

10. precorrin-8X methylmutase (CPC8MM), EC 5.4.1.2
   cobalt-precorrin 8 ⇌ Cobyrinate  (cytoplasm)
   Genes: ERR2221181.contigs.RAST.CDS.1180
   MetaNetX MNXR82041

11. Oxygen Independent coproporphyrinogen-III oxidase (CPPPGO2), EC 1.3.99.22
   2 S-Adenosyl-L-methionine + Coproporphyrinogen III → 2 CO2 + 2 5-Deoxyadenosine + 2 L-methionine + Protoporphyrinogen IX  (cytoplasm)
   MetaNetX MNXR1273

12. cob(I)yrinic acid a,c-diamide adenosyltransferase (CYRDAAT), EC 2.5.1.17
   ATP + Cob(I)yrinate a,c diamide + H+ → Adenosyl cobyrinate diamide + triphosphate(5-)  (cytoplasm)
   Genes: ERR2221181.contigs.RAST.CDS.686
   MetaNetX MNXR82082

13. adenosylcobyric acid synthase (glutamine-hydrolysing) (ADCYRS), EC 6.3.5.10
   Adenosyl cobyrinate diamide + 4 ATP + 4 L-glutamine + 4 H2O → adenosyl-cobyric acid + 4 ADP + 4 L-glutamate + 4 H+ + 4 phosphate  (cytoplasm)
   Genes: ERR2221181.contigs.RAST.CDS.1189
   MetaNetX MNXR81554

14. adenosylcobinamide-phosphate synthase (ADCPS1), EC 6.3.1.10
   adenosyl-cobyric acid + 1-Aminopropan-2-ol + ATP → Adenosyl cobinamide + ADP + H+ + phosphate  (cytoplasm)
   Genes: ERR2221181.contigs.RAST.CDS.1187
   MetaNetX MNXR81553

15. adenosylcobinamide-phosphate synthase (ADCPS2), EC 6.3.1.10
   adenosyl-cobyric acid + D-1-Aminopropan-2-ol O-phosphate + ATP → Adenosyl cobinamide phosphate + ADP + H+ + phosphate  (cytoplasm)
   Genes: ERR2221181.contigs.RAST.CDS.1187
   MetaNetX MNXR469

16. precorrin-3B C17-methyltransferase (PC17M), EC 2.1.1.131
   S-Adenosyl-L-methionine + Precorrin 3B → S-Adenosyl-L-homocysteine + 3 H+ + Precorrin 4  (cytoplasm)
   Genes: ERR2221181.contigs.RAST.CDS.1176
   MetaNetX MNXR4114

17. precorrin-4 C11-methyltransferase (PC11M), EC 2.1.1.133
   S-Adenosyl-L-methionine + Precorrin 4 → S-Adenosyl-L-homocysteine + H+ + Precorrin 5  (cytoplasm)
   Genes: ERR2221181.contigs.RAST.CDS.1174
   MetaNetX MNXR4113

18. precorrin-6A reductase (PC6AR), EC 1.3.1.54
   H+ + NADPH + Precorrin 6A → NADP+ + Precorrin 6B  (cytoplasm)
   Genes: ERR2221181.contigs.RAST.CDS.1185
   MetaNetX MNXR83575

19. precorrin-6Y C5,15-methyltransferase (decarboxylating) (PC6YM), EC 2.1.1.132
   2 S-Adenosyl-L-methionine + Precorrin 6B → 2 S-Adenosyl-L-homocysteine + CO2 + 2 H+ + Precorrin 8  (cytoplasm)
   Genes: ERR2221181.contigs.RAST.CDS.1182 or ERR2221181.contigs.RAST.CDS.1182
   MetaNetX MNXR82040

20. precorrin-8X methylmutase (PC8XM), EC 5.4.1.2
   H+ + Precorrin 8 → Hydrogenobyrinate  (cytoplasm)
   Genes: ERR2221181.contigs.RAST.CDS.1180
   MetaNetX MNXR83577

21. alpha-ribazole 5-phosphate phosphatase (RZ5PP), EC 3.1.3.-
   N1-(5-Phospho-alpha-D-ribosyl)-5,6-dimethylbenzimidazole + H2O → phosphate + N1-(alpha-D-ribosyl)-5,6-dimethylbenzimidazole  (cytoplasm)
   Genes: ERR2221181.contigs.RAST.CDS.1284
   MetaNetX MNXR4671

22. threonine-phosphate decarboxylase (THRPD), EC 4.1.1.81
   H+ + L-Threonine O-3-phosphate → D-1-Aminopropan-2-ol O-phosphate + CO2  (cytoplasm)
   Genes: ERR2221181.contigs.RAST.CDS.1188
   MetaNetX MNXR5061

23. uroporphyrinogen methyltransferase (UPP3MT), EC 2.1.1.107
   2 S-Adenosyl-L-methionine + Uroporphyrinogen III → 2 S-Adenosyl-L-homocysteine + dihydrosirohydrochlorin + H+  (cytoplasm)
   MetaNetX MNXR5286

24. precorrin-2 C20-methyltransferase (PC20M), EC 2.1.1.130
   S-Adenosyl-L-methionine + dihydrosirohydrochlorin → S-Adenosyl-L-homocysteine + H+ + Precorrin 3 A  (cytoplasm)
   Genes: ERR2221181.contigs.RAST.CDS.1184
   MetaNetX MNXR4115

25. sirohydrochlorin dehydrogenase (NAD) (SHCHD2), EC 1.3.1.76, 2.1.1.107
   dihydrosirohydrochlorin + NAD+ → H+ + NADH + sirohydrochlorin  (cytoplasm)
   MetaNetX MNXR69898

26. sirohydrochlorin cobaltochelatase, irreversible (SHCHCC2), EC 4.99.1.3
   Co2+ + sirohydrochlorin → cobalt-precorrin 2 + H+  (cytoplasm)
   Genes: ERR2221181.contigs.RAST.CDS.1183
   MetaNetX MNXR85382

27. precorrin-2 C20-methyltransferase (CPC2MT), EC 2.1.1.130
   S-Adenosyl-L-methionine + cobalt-precorrin 2 → S-Adenosyl-L-homocysteine + cobalt-precorrin 3 + H+  (cytoplasm)
   Genes: ERR2221181.contigs.RAST.CDS.1184
   MetaNetX MNXR82029

28. precorrin-3B C17-methyltransferase (CPC3MT), EC 2.1.1.131
   S-Adenosyl-L-methionine + cobalt-precorrin 3 → S-Adenosyl-L-homocysteine + cobalt-precorrin 4  (cytoplasm)
   Genes: ERR2221181.contigs.RAST.CDS.1176
   MetaNetX MNXR68567

29. precorrin-4 C11-methyltransferase (CPC4MT), EC 2.1.1.133
   S-Adenosyl-L-methionine + cobalt-precorrin 4 → S-Adenosyl-L-homocysteine + cobalt-precorrin 5 + H+  (cytoplasm)
   Genes: ERR2221181.contigs.RAST.CDS.1174
   MetaNetX MNXR68568

30. sirohydrochlorin ferrochelatase (SHCHF), EC 2.1.1.107, 1.3.1.76, 4.99.1.4
   Fe2+ + sirohydrochlorin → 3 H+ + Siroheme  (cytoplasm)
   Genes: ERR2221181.contigs.RAST.CDS.1183
   MetaNetX MNXR69900

Genes: ERR2221181.contigs.RAST.CDS.149, ERR2221181.contigs.RAST.CDS.1554, ERR2221181.contigs.RAST.CDS.1187, ERR2221181.contigs.RAST.CDS.1189, ERR2221181.contigs.RAST.CDS.1178, ERR2221181.contigs.RAST.CDS.686, ERR2221181.contigs.RAST.CDS.1611, ERR2221181.contigs.RAST.CDS.1184, ERR2221181.contigs.RAST.CDS.1176, ERR2221181.contigs.RAST.CDS.1174, ERR2221181.contigs.RAST.CDS.1182, ERR2221181.contigs.RAST.CDS.1185, ERR2221181.contigs.RAST.CDS.1180, ERR2221181.contigs.RAST.CDS.1284, ERR2221181.contigs.RAST.CDS.1183, ERR2221181.contigs.RAST.CDS.1188